Phytohormone action > strigolactone > perception and signal transduction > signal modulator (SMXL)
Sequoiadendron giganteum, MapMan bin assignment (PLAZA 5.0)

Identifier: 11.9.2.3
Parent bin: Phytohormone action > strigolactone > perception and signal transduction

Genes assigned to this bin (3):
- SEGI_28875
- SEGI_21615
- SEGI_23172
